Organism: Macrococcus brunensis. Proteins placed by automatic annotation (unreviewed entries).

Sub-pathway: heme O from protoheme
Step 1 of 1: heme o synthase (EC 2.5.1.141). Genes: ctaB (ERX27_01540, A0A4R6BG12)
  heme b + (2E,6E)-farnesyl diphosphate + H2O = Fe(II)-heme o + diphosphate [RHEA:28070]

Pathway: heme O biosynthesis (porphyrin-containing compound metabolism) in Macrococcus brunensis.
